MapMan bin: Protein biosynthesis > organelle machinery > mitochondrial ribosome > large ribosomal subunit proteome > component mtRPL15
Species: Cucumis sativus L.
Database: MapMan bin assignment (PLAZA 5.0)
Identifier: 17.7.1.1.14
Parent bin: Protein biosynthesis > organelle machinery > mitochondrial ribosome > large ribosomal subunit proteome

Genes assigned to this bin (1):
- CsaV3_5G027610
